A KEGG organism pathway
Organism: Mycoplasmopsis pulmonis (Prokaryotes > Bacteria > Mycoplasmatota > Mycoplasmopsis)
The steps and any description are KEGG's general ones. This genome's genes are matched to them by orthology.

Reaction sequence 1 (genes listed for only part of it):
(1) UMP <=> UDP. ATP + UMP <=> ADP + UDP (R00158, EC 2.7.4.22). Catalysed by uridylate kinase: MYPU_2200.
(2) UDP <=> UTP. Reaction R00156. No gene is listed for this step.
(3) UTP => CTP. ATP + UTP + Ammonia <=> ADP + Orthophosphate + CTP (R00571, EC 6.3.4.2). Catalysed by CTP synthase: MYPU_6660. Alternatively: ATP + UTP + L-Glutamine + H2O <=> ADP + Orthophosphate + CTP + L-Glutamate (R00573, EC 6.3.4.2). Catalysed by CTP synthase: MYPU_6660.
(4) CTP <=> CDP. Reaction R00570. No gene is listed for this step.

Reaction sequence 2 (genes listed for only part of it):
(1) UDP => dUDP. dUDP + Thioredoxin disulfide + H2O <=> Thioredoxin + UDP (R02018, EC 1.17.4.1). Catalysed by ribonucleoside-diphosphate reductase alpha chain: MYPU_5410; ribonucleoside-diphosphate reductase beta chain: MYPU_5390.
(2) dUDP <=> dUTP. Reaction R02331. No gene is listed for this step.
(3) dUTP => dUMP. Reaction R02100. No gene is listed for this step.
(4) dUMP => dTMP. dUMP + 5,10-Methylenetetrahydrofolate <=> Dihydrofolate + dTMP (R02101, EC 2.1.1.45). Catalysed by thymidylate synthase: MYPU_5380.
(5) dTMP => dTDP. ATP + dTMP <=> ADP + dTDP (R02094, EC 2.7.4.9). Catalysed by dTMP kinase: MYPU_0520.
(6) dTDP <=> dTTP. Reaction R02093. No gene is listed for this step.

Further reactions:
  Uracil => UMP. UMP + Diphosphate <=> Uracil + 5-Phospho-alpha-D-ribose 1-diphosphate (R00966, EC 2.4.2.9). Catalysed by uracil phosphoribosyltransferase: MYPU_3150.
  dUMP => dUDP. ATP + dUMP <=> ADP + dUDP (R02098, EC 2.7.4.9). Catalysed by dTMP kinase: MYPU_0520.
  Deoxyuridine => dUMP. ATP + Deoxyuridine <=> ADP + dUMP (R02099, EC 2.7.1.21). Catalysed by thymidine kinase: MYPU_1450.
  Deoxyuridine <=> Uracil. Deoxyuridine + Orthophosphate <=> Uracil + 2-Deoxy-D-ribose 1-phosphate (R02484, EC 2.4.2.4). Catalysed by thymidine phosphorylase: MYPU_6460.
  Thymidine => dTMP. ATP + Thymidine <=> ADP + dTMP (R01567, EC 2.7.1.21). Catalysed by thymidine kinase: MYPU_1450.
  Thymidine <=> Thymine + 2-Deoxy-D-ribose 1-phosphate. Thymidine + Orthophosphate <=> Thymine + 2-Deoxy-D-ribose 1-phosphate (R01570, EC 2.4.2.4). Catalysed by thymidine phosphorylase: MYPU_6460.
  CMP <=> CDP. ATP + CMP <=> ADP + CDP (R00512, EC 2.7.4.25). Catalysed by CMP/dCMP kinase: MYPU_0890.
  CDP => dCDP. dCDP + Thioredoxin disulfide + H2O <=> Thioredoxin + CDP (R02024, EC 1.17.4.1). Catalysed by ribonucleoside-diphosphate reductase alpha chain: MYPU_5410; ribonucleoside-diphosphate reductase beta chain: MYPU_5390.
  dCMP => dUMP. dCMP + H2O <=> dUMP + Ammonia (R01663, EC 3.5.4.12). Catalysed by dCMP deaminase: MYPU_2780.
  dCMP <=> dCDP. ATP + dCMP <=> ADP + dCDP (R01665, EC 2.7.4.25). Catalysed by CMP/dCMP kinase: MYPU_0890.
  Deoxycytidine => Deoxyuridine. Deoxycytidine + H2O <=> Deoxyuridine + Ammonia (R02485, EC 3.5.4.5). Catalysed by cytidine deaminase: MYPU_3790.
  Cytidine => Uridine. Cytidine + H2O <=> Uridine + Ammonia (R01878, EC 3.5.4.5). Catalysed by cytidine deaminase: MYPU_3790.
  2',3'-Cyclic UMP => 3'-UMP. 2',3'-Cyclic UMP + H2O <=> 3'-UMP (R03538, EC 3.1.4.16). Catalysed by 2',3'-cyclic-nucleotide 2'-phosphodiesterase: MYPU_6710.
  2',3'-Cyclic CMP => 3'-CMP. 2',3'-Cyclic CMP + H2O <=> 3'-CMP (R03929, EC 3.1.4.16). Catalysed by 2',3'-cyclic-nucleotide 2'-phosphodiesterase: MYPU_6710.

The pathway described above: Pyrimidine metabolism - Mycoplasmopsis pulmonis
KEGG pathway mpu00240
Class: Metabolism > Nucleotide metabolism
